# DNA damage response > base excision repair (BER) > DNA ligase (LIG1)

Organism: Medicago truncatula
Source: MapMan bin assignment (PLAZA 5.0)

Genes assigned to this bin (3):
- Medtr4g057340
- Medtr4g057345
- Medtr8g468400

Identifier: 14.5.5
Parent bin: DNA damage response > base excision repair (BER)
